AMP biosynthesis via salvage pathway in Ureibacillus thermophilus

Class: Purine metabolism. Proteins placed by automatic annotation (unreviewed entries).

Sub-pathway: AMP from ADP
Step 1 of 1: adenylate kinase (EC 2.7.4.3). Genes: adk (DKZ56_03160, A0A4P6UTT9)
  AMP + ATP = 2 ADP [RHEA:12973]

Sub-pathway: AMP from adenine
Step 1 of 1: adenine phosphoribosyltransferase (EC 2.4.2.7). Genes: apt (DKZ56_11075, A0A4V1A384)
  AMP + diphosphate = 5-phospho-alpha-D-ribose 1-diphosphate + adenine [RHEA:16609]
